Organism: Gossypium raimondii
Source: PlantRegMap
Method: promoter scan with the factor's binding motif, no further support

Genes with the motif in their promoter (565):
Gorai.001G002100, Gorai.001G005200, Gorai.001G006000, Gorai.001G007000, Gorai.001G009600, Gorai.001G019700, Gorai.001G024000, Gorai.001G024100, Gorai.001G041200, Gorai.001G055500, Gorai.001G058100, Gorai.001G063100, Gorai.001G063400, Gorai.001G063800, Gorai.001G072200, Gorai.001G083900, Gorai.001G086100, Gorai.001G094000, Gorai.001G095300, Gorai.001G098700, Gorai.001G106100, Gorai.001G109700, Gorai.001G137800, Gorai.001G150900, Gorai.001G154100,
Gorai.001G160100, Gorai.001G162500, Gorai.001G169100, Gorai.001G200500, Gorai.001G201300, Gorai.001G201800, Gorai.001G202100, Gorai.001G205500, Gorai.001G228200, Gorai.001G254900, Gorai.001G259000, Gorai.001G261100, Gorai.001G261200, Gorai.001G263100, Gorai.001G266900, Gorai.001G268500, Gorai.002G011600, Gorai.002G025100, Gorai.002G025400, Gorai.002G025500, Gorai.002G025600, Gorai.002G027700, Gorai.002G032100, Gorai.002G037900, Gorai.002G038000,
Gorai.002G046900, Gorai.002G062200, Gorai.002G069100, Gorai.002G070400, Gorai.002G078200, Gorai.002G094000, Gorai.002G111100, Gorai.002G115100, Gorai.002G120600, Gorai.002G132200, Gorai.002G145300, Gorai.002G149600, Gorai.002G150200, Gorai.002G153400, Gorai.002G184900, Gorai.002G191800, Gorai.002G195000, Gorai.002G201000, Gorai.002G201200, Gorai.002G203600, Gorai.002G210100, Gorai.002G211700, Gorai.002G214600, Gorai.002G236400, Gorai.002G262100,
Gorai.002G262700, Gorai.003G003700, Gorai.003G015700, Gorai.003G020400, Gorai.003G025300, Gorai.003G047200, Gorai.003G051000, Gorai.003G051200, Gorai.003G066700, Gorai.003G078700, Gorai.003G097800, Gorai.003G097900, Gorai.003G099800, Gorai.003G104900, Gorai.003G114300, Gorai.003G114900, Gorai.003G116000, Gorai.003G119800, Gorai.003G125200, Gorai.003G132500, Gorai.003G136900, Gorai.003G141800, Gorai.003G151200, Gorai.003G155300, Gorai.003G156000,
Gorai.003G163500, Gorai.003G164900, Gorai.003G167700, Gorai.003G169600, Gorai.003G175800, Gorai.004G006900, Gorai.004G008400, Gorai.004G011600, Gorai.004G014100, Gorai.004G018300, Gorai.004G029600, Gorai.004G036900, Gorai.004G053500, Gorai.004G063100, Gorai.004G070500, Gorai.004G078300, Gorai.004G085600, Gorai.004G085800, Gorai.004G085900, Gorai.004G091300, Gorai.004G120100, Gorai.004G125000, Gorai.004G126500, Gorai.004G135100, Gorai.004G140500,
Gorai.004G152200, Gorai.004G152700, Gorai.004G164500, Gorai.004G169600, Gorai.004G170500, Gorai.004G171400, Gorai.004G180800, Gorai.004G181900, Gorai.004G182100, Gorai.004G183400, Gorai.004G191800, Gorai.004G198900, Gorai.004G201500, Gorai.004G212800, Gorai.004G213900, Gorai.004G224000, Gorai.004G231900, Gorai.004G238700, Gorai.004G246700, Gorai.004G247800, Gorai.004G249900, Gorai.004G251800, Gorai.004G253100, Gorai.004G255300, Gorai.004G255400,
Gorai.004G266700, Gorai.004G268400, Gorai.004G273400, Gorai.004G288600, Gorai.004G293700, Gorai.005G004100, Gorai.005G004200, Gorai.005G006700, Gorai.005G006900, Gorai.005G009100, Gorai.005G009900, Gorai.005G010300, Gorai.005G013400, Gorai.005G013800, Gorai.005G015400, Gorai.005G030100, Gorai.005G034000, Gorai.005G046200, Gorai.005G046500, Gorai.005G053400, Gorai.005G057600, Gorai.005G062600, Gorai.005G070900, Gorai.005G077500, Gorai.005G080400,
Gorai.005G083900, Gorai.005G090300, Gorai.005G113300, Gorai.005G132800, Gorai.005G142700, Gorai.005G152100, Gorai.005G157300, Gorai.005G158000, Gorai.005G166700, Gorai.005G167100, Gorai.005G176100, Gorai.005G191400, Gorai.005G191600, Gorai.005G193900, Gorai.005G202500, Gorai.005G206500, Gorai.005G206600, Gorai.005G214500, Gorai.005G229300, Gorai.005G231300, Gorai.005G233300, Gorai.005G239100, Gorai.005G239200, Gorai.005G240100, Gorai.005G250200,
Gorai.005G253200, Gorai.005G266900, Gorai.006G030700, Gorai.006G032500, Gorai.006G032600, Gorai.006G046300, Gorai.006G058100, Gorai.006G066100, Gorai.006G083000, Gorai.006G086600, Gorai.006G089800, Gorai.006G102300, Gorai.006G106300, Gorai.006G115900, Gorai.006G127500, Gorai.006G129000, Gorai.006G132600, Gorai.006G133600, Gorai.006G137500, Gorai.006G148000, Gorai.006G160900, Gorai.006G171200, Gorai.006G175200, Gorai.006G178100, Gorai.006G182700,
Gorai.006G184600, Gorai.006G191800, Gorai.006G211400, Gorai.006G212700, Gorai.006G217300, Gorai.006G229100, Gorai.006G229200, Gorai.006G234300, Gorai.006G235600, Gorai.006G239300, Gorai.006G241500, Gorai.006G258100, Gorai.006G261300, Gorai.006G266800, Gorai.006G270200, Gorai.007G000400, Gorai.007G020300, Gorai.007G026000, Gorai.007G028400, Gorai.007G057300, Gorai.007G057500, Gorai.007G086400, Gorai.007G090600, Gorai.007G093500, Gorai.007G095600,
Gorai.007G107200, Gorai.007G107500, Gorai.007G112200, Gorai.007G113200, Gorai.007G121100, Gorai.007G122600, Gorai.007G131300, Gorai.007G138200, Gorai.007G142400, Gorai.007G146400, Gorai.007G148400, Gorai.007G157500, Gorai.007G157900, Gorai.007G158200, Gorai.007G159100, Gorai.007G159600, Gorai.007G163200, Gorai.007G181600, Gorai.007G187500, Gorai.007G193300, Gorai.007G213800, Gorai.007G226100, Gorai.007G237100, Gorai.007G242100, Gorai.007G247000,
Gorai.007G254500, Gorai.007G255000, Gorai.007G263600, Gorai.007G267200, Gorai.007G271800, Gorai.007G275900, Gorai.007G277300, Gorai.007G281900, Gorai.007G288600, Gorai.007G292600, Gorai.007G296100, Gorai.007G298600, Gorai.007G300900, Gorai.007G301600, Gorai.007G302200, Gorai.007G308300, Gorai.007G334400, Gorai.007G335200, Gorai.007G340500, Gorai.007G345200, Gorai.007G347300, Gorai.007G351100, Gorai.007G354600, Gorai.007G360100, Gorai.007G362400,
Gorai.007G366000, Gorai.007G371200, Gorai.007G377300, Gorai.007G379400, Gorai.008G027900, Gorai.008G036500, Gorai.008G036700, Gorai.008G045000, Gorai.008G053500, Gorai.008G067300, Gorai.008G069100, Gorai.008G078200, Gorai.008G091500, Gorai.008G110600, Gorai.008G115500, Gorai.008G124100, Gorai.008G124600, Gorai.008G134000, Gorai.008G134600, Gorai.008G134700, Gorai.008G152600, Gorai.008G155500, Gorai.008G157800, Gorai.008G161800, Gorai.008G165800,
Gorai.008G172200, Gorai.008G177300, Gorai.008G177400, Gorai.008G179900, Gorai.008G182500, Gorai.008G189000, Gorai.008G198100, Gorai.008G219700, Gorai.008G221300, Gorai.008G223900, Gorai.008G224300, Gorai.008G227200, Gorai.008G229500, Gorai.008G239800, Gorai.008G244100, Gorai.008G245000, Gorai.008G256200, Gorai.008G256400, Gorai.008G257300, Gorai.008G258000, Gorai.008G269500, Gorai.008G278600, Gorai.009G003000, Gorai.009G036800, Gorai.009G040300,
Gorai.009G060100, Gorai.009G113000, Gorai.009G116400, Gorai.009G122900, Gorai.009G125500, Gorai.009G126800, Gorai.009G135000, Gorai.009G152600, Gorai.009G155800, Gorai.009G167500, Gorai.009G167600, Gorai.009G174900, Gorai.009G177800, Gorai.009G178800, Gorai.009G183700, Gorai.009G186700, Gorai.009G198000, Gorai.009G202300, Gorai.009G202400, Gorai.009G208300, Gorai.009G211000, Gorai.009G215000, Gorai.009G215200, Gorai.009G224700, Gorai.009G232900,
Gorai.009G236300, Gorai.009G237200, Gorai.009G239800, Gorai.009G241100, Gorai.009G246500, Gorai.009G247100, Gorai.009G247300, Gorai.009G249400, Gorai.009G251900, Gorai.009G255900, Gorai.009G256000, Gorai.009G257800, Gorai.009G258300, Gorai.009G266900, Gorai.009G271500, Gorai.009G272400, Gorai.009G279100, Gorai.009G284900, Gorai.009G293100, Gorai.009G319100, Gorai.009G319600, Gorai.009G322100, Gorai.009G331900, Gorai.009G341600, Gorai.009G357900,
Gorai.009G362000, Gorai.009G365700, Gorai.009G367100, Gorai.009G368600, Gorai.009G368800, Gorai.009G379800, Gorai.009G418900, Gorai.009G419500, Gorai.009G427900, Gorai.009G428000, Gorai.009G428200, Gorai.009G428300, Gorai.009G428500, Gorai.009G428600, Gorai.009G448400, Gorai.009G452000, Gorai.009G452900, Gorai.010G006400, Gorai.010G008600, Gorai.010G016400, Gorai.010G016500, Gorai.010G016600, Gorai.010G024800, Gorai.010G047500, Gorai.010G062300,
Gorai.010G071100, Gorai.010G078200, Gorai.010G092500, Gorai.010G101400, Gorai.010G105800, Gorai.010G109800, Gorai.010G112700, Gorai.010G123500, Gorai.010G127200, Gorai.010G148200, Gorai.010G149400, Gorai.010G156100, Gorai.010G157100, Gorai.010G168000, Gorai.010G168800, Gorai.010G169500, Gorai.010G173400, Gorai.010G175500, Gorai.010G179900, Gorai.010G183900, Gorai.010G188100, Gorai.010G189000, Gorai.010G192700, Gorai.010G203000, Gorai.010G226100,
Gorai.010G249100, Gorai.010G251100, Gorai.010G253000, Gorai.011G013200, Gorai.011G016100, Gorai.011G020900, Gorai.011G026400, Gorai.011G026900, Gorai.011G032900, Gorai.011G037000, Gorai.011G039900, Gorai.011G041700, Gorai.011G045700, Gorai.011G048400, Gorai.011G078100, Gorai.011G080800, Gorai.011G087200, Gorai.011G088100, Gorai.011G093300, Gorai.011G118000, Gorai.011G121300, Gorai.011G139500, Gorai.011G151900, Gorai.011G153400, Gorai.011G157200,
Gorai.011G157300, Gorai.011G158000, Gorai.011G164700, Gorai.011G168300, Gorai.011G169100, Gorai.011G181200, Gorai.011G185800, Gorai.011G186400, Gorai.011G186700, Gorai.011G188100, Gorai.011G194600, Gorai.011G197900, Gorai.011G201500, Gorai.011G210400, Gorai.011G217100, Gorai.011G222300, Gorai.011G232000, Gorai.011G243300, Gorai.011G245000, Gorai.011G247300, Gorai.011G293500, Gorai.012G000800, Gorai.012G002100, Gorai.012G004400, Gorai.012G022600,
Gorai.012G029200, Gorai.012G036000, Gorai.012G039800, Gorai.012G040300, Gorai.012G058900, Gorai.012G060600, Gorai.012G079900, Gorai.012G082700, Gorai.012G087700, Gorai.012G091100, Gorai.012G092500, Gorai.012G098300, Gorai.012G104500, Gorai.012G119600, Gorai.012G123500, Gorai.012G138000, Gorai.012G140200, Gorai.012G158200, Gorai.012G163900, Gorai.012G164300, Gorai.012G169700, Gorai.012G174600, Gorai.012G186800, Gorai.013G006800, Gorai.013G011500,
Gorai.013G014600, Gorai.013G016600, Gorai.013G017900, Gorai.013G019100, Gorai.013G024100, Gorai.013G027000, Gorai.013G031000, Gorai.013G037300, Gorai.013G060200, Gorai.013G095500, Gorai.013G101300, Gorai.013G103300, Gorai.013G103500, Gorai.013G117900, Gorai.013G122600, Gorai.013G145100, Gorai.013G146000, Gorai.013G151800, Gorai.013G153500, Gorai.013G154400, Gorai.013G162000, Gorai.013G163400, Gorai.013G163800, Gorai.013G168000, Gorai.013G181200,
Gorai.013G181300, Gorai.013G197900, Gorai.013G205500, Gorai.013G205900, Gorai.013G213100, Gorai.013G219600, Gorai.013G222700, Gorai.013G235600, Gorai.013G254100, Gorai.013G258600, Gorai.N002100, Gorai.N015100, Gorai.N016100, Gorai.N018800, Gorai.N023500

Regulon: Gorai.013G067600 targets
